phosphopantothenate biosynthesis I in Candidatus Heritagella intestinalis
Subsystem of SRR22360834_bin.10 (ParkinsonLab/Chicken_microbiome), a genome-scale metabolic model of Candidatus Heritagella intestinalis. It holds 3 reactions and 1 gene.

reaction | equation | compartment | EC | gene rule | PMID
rxn02128_c0: ATP:pantothenate 4'-phosphotransferase | ATP + Pantetheine => H+ + ADP + Phosphopantetheine | cytosol | 2.7.1.33 | k141_79838_1906_2676 | -
rxn03047_c0: ATP:pantothenate 4'-phosphotransferase | ATP + N-Pantothenoylcysteine => H+ + ADP + (R)-4'-Phosphopantothenoyl-L-cysteine | cytosol | 2.7.1.33 | k141_79838_1906_2676 | -
rxn12510_c0: ATP:pantothenate 4'-phosphotransferase | ATP + PAN => H+ + ADP + 4-phosphopantothenate | cytosol | 2.7.1.33 | k141_79838_1906_2676 | -